Two-component system - Kaistella faecalis
KEGG pathway cfae02020
Organism: Kaistella faecalis (Prokaryotes > Bacteria > Bacteroidota > Kaistella)
Derived from the reference map by orthology, which does not show that the pathway is active here.
Class: Environmental Information Processing > Signal transduction

[Interactions and regulation (reference wiring, genes placed by orthology)]
  Orthophosphate is linked to LL667_06170 [phoR] (relation type not given).
  LL667_06170 [phoR] activates LL667_03630 [phoB1]/LL667_11950 [phoB1] by phosphorylation.
  LL667_03630 [phoB1]/LL667_11950 [phoB1] induces expression of LL667_03900 [ALP].
  Oxygen is linked to LL667_04515 [nreB] (relation type not given).

[Genes]
  LL667_06170: HAMP domain-containing histidine kinase [K07636; EC 2.7.13.3]
  LL667_03630: response regulator transcription factor [K07658]
  LL667_11950: response regulator [K07658]
  LL667_03900: alkaline phosphatase [K01077; EC 3.1.3.1]
  LL667_05375: trypsin-like peptidase domain-containing protein [K04771; EC 3.4.21.107]
  dnaA (LL667_10215): chromosomal replication initiator protein DnaA [K02313]
  LL667_04515: sensor histidine kinase [K07683; EC 2.7.13.3]
  LL667_07125: glutamine synthetase III [K01915; EC 6.3.1.2]
  LL667_11760: acetyl-CoA C-acyltransferase [K00626; EC 2.3.1.9]
  rpoN (LL667_09490): RNA polymerase factor sigma-54 [K03092]
  LL667_03420: protein-glutamate O-methyltransferase CheR [K00575; EC 2.1.1.80]
  LL667_03425: chemotaxis protein CheB [K03412; EC 3.1.1.61, 3.5.1.44]
  LL667_03950: GAF domain-containing protein [K11354; EC 2.7.13.3]
  LL667_03415: response regulator [K11443]
  LL667_03430: response regulator [K11443]
  LL667_03975: c-type cytochrome [K08738]
  ccoN (LL667_07790): cytochrome-c oxidase, cbb3-type subunit I [K15862; EC 7.1.1.9]
  LL667_07795: cbb3-type cytochrome c oxidase subunit 3 [K00407]
  LL667_07800: c-type cytochrome [K00406]
  LL667_06695: TolC family protein [K12340]
  LL667_00805: TolC family protein [K12340]
  LL667_08900: polysaccharide export protein [K01991]
  LL667_09070: polysaccharide biosynthesis/export family protein [K01991]
  LL667_10220: low molecular weight phosphotyrosine protein phosphatase [K25307; EC 3.1.3.48]
  LL667_07990: polysaccharide biosynthesis tyrosine autokinase [K16692; EC 2.7.10.3]
  LL667_08905: polysaccharide biosynthesis tyrosine autokinase [K16692; EC 2.7.10.3]
  LL667_09075: polysaccharide biosynthesis tyrosine autokinase [K16692; EC 2.7.10.3]
